A KEGG organism pathway
Organism: Cytobacillus spongiae (Prokaryotes > Bacteria > Bacilli > Cytobacillus)
The steps and any description are KEGG's general ones. This genome's genes are matched to them by orthology.

Reaction sequence 1:
(1) Acetyl-CoA + Oxaloacetate <=> Citrate. Citrate + CoA <=> Acetyl-CoA + H2O + Oxaloacetate (R00351, EC 2.3.3.5). Catalysed by 2-methylcitrate synthase: citZ (LS684_16035).
(2) Citrate <=> Isocitrate. Citrate <=> cis-Aconitate + H2O (R01325, EC 4.2.1.3). Catalysed by aconitate hydratase A / 2-methylisocitrate dehydratase: acnA (LS684_10420), acnA (LS684_22385). Then: Isocitrate <=> cis-Aconitate + H2O (R01900, EC 4.2.1.3). Catalysed by aconitate hydratase A / 2-methylisocitrate dehydratase: acnA. Alternatively: Citrate <=> Isocitrate (R01324, EC 4.2.1.3). Catalysed by aconitate hydratase A / 2-methylisocitrate dehydratase: acnA.
(3) Isocitrate => 2-Oxoglutarate. Isocitrate + NADP+ <=> Oxalosuccinate + NADPH + H+ (R01899, EC 1.1.1.42). Catalysed by isocitrate dehydrogenase: icd (LS684_16030). Then: Oxalosuccinate <=> 2-Oxoglutarate + CO2 (R00268, EC 1.1.1.42). Catalysed by isocitrate dehydrogenase: icd. Alternatively: Isocitrate + NADP+ <=> 2-Oxoglutarate + CO2 + NADPH + H+ (R00267, EC 1.1.1.42). Catalysed by isocitrate dehydrogenase: icd.
(4) 2-Oxoglutarate + Enzyme N6-(lipoyl)lysine => [Dihydrolipoyllysine-residue succinyltransferase] S-succinyldihydrolipoyllysine. 2-Oxoglutarate + Thiamin diphosphate <=> 3-Carboxy-1-hydroxypropyl-ThPP + CO2 (R00621, EC 1.2.4.2). Catalysed by 2-oxoglutarate dehydrogenase E1 component: LS684_11525, LS684_23395. Then: 3-Carboxy-1-hydroxypropyl-ThPP + Enzyme N6-(lipoyl)lysine <=> [Dihydrolipoyllysine-residue succinyltransferase] S-succinyldihydrolipoyllysine + Thiamin diphosphate (R03316, EC 1.2.4.2). Catalysed by 2-oxoglutarate dehydrogenase E1 component: LS684_11525, LS684_23395. Alternatively: 2-Oxoglutarate + Enzyme N6-(lipoyl)lysine <=> [Dihydrolipoyllysine-residue succinyltransferase] S-succinyldihydrolipoyllysine + CO2 (R01700, EC 1.2.4.2). Catalysed by 2-oxoglutarate dehydrogenase E1 component: LS684_11525, LS684_23395.
(5) [Dihydrolipoyllysine-residue succinyltransferase] S-succinyldihydrolipoyllysine <=> Succinyl-CoA + Enzyme N6-(dihydrolipoyl)lysine. Succinyl-CoA + Enzyme N6-(dihydrolipoyl)lysine <=> CoA + [Dihydrolipoyllysine-residue succinyltransferase] S-succinyldihydrolipoyllysine (R02570, EC 2.3.1.61). Catalysed by 2-oxoglutarate dehydrogenase E2 component (dihydrolipoamide succinyltransferase): odhB (LS684_11520), odhB (LS684_23390).
(6) Enzyme N6-(dihydrolipoyl)lysine <=> Enzyme N6-(lipoyl)lysine. Enzyme N6-(dihydrolipoyl)lysine + NAD+ <=> Enzyme N6-(lipoyl)lysine + NADH + H+ (R07618, EC 1.8.1.4). Catalysed by dihydrolipoyl dehydrogenase: lpdA (LS684_07345), lpdA (LS684_14060).
- Alternative to steps 4-5: 2-Oxoglutarate <=> Succinyl-CoA. 2 Reduced ferredoxin + Succinyl-CoA + CO2 + 2 H+ <=> 2 Oxidized ferredoxin + 2-Oxoglutarate + CoA (R01197, EC 1.2.7.11, 1.2.7.3). Catalysed by 2-oxoglutarate/2-oxoacid ferredoxin oxidoreductase subunit alpha: LS684_20665; 2-oxoglutarate/2-oxoacid ferredoxin oxidoreductase subunit beta: LS684_08640, LS684_20670.
(7) Succinyl-CoA <=> Succinate. ATP + Succinate + CoA <=> ADP + Orthophosphate + Succinyl-CoA (R00405, EC 6.2.1.5). Catalysed by succinyl-CoA synthetase alpha subunit: sucD (LS684_08165); succinyl-CoA synthetase beta subunit: sucC (LS684_08160).
(8) Succinate <=> Fumarate. Quinone + Succinate <=> Hydroquinone + Fumarate (R02164, EC 1.3.5.1). Catalysed by succinate dehydrogenase flavoprotein subunit: sdhA (LS684_15750); succinate dehydrogenase iron-sulfur subunit: sdhB (LS684_15745); succinate dehydrogenase cytochrome b subunit: LS684_15755.
(9) Fumarate <=> (S)-Malate. (S)-Malate <=> Fumarate + H2O (R01082, EC 4.2.1.2). Catalysed by fumarate hydratase, class I: LS684_03365; fumarate hydratase, class II: fumC (LS684_05250).
(10) (S)-Malate => Oxaloacetate. (S)-Malate + NAD+ <=> Oxaloacetate + NADH + H+ (R00342, EC 1.1.1.37). Catalysed by malate dehydrogenase: mdh (LS684_16025). Alternatively: (S)-Malate + Quinone <=> Oxaloacetate + Hydroquinone (R00361, EC 1.1.5.4). Catalysed by malate dehydrogenase (quinone): LS684_19960.

Reaction sequence 2:
(1) Pyruvate + Thiamin diphosphate => 2-(alpha-Hydroxyethyl)thiamine diphosphate. Pyruvate + Thiamin diphosphate <=> 2-(alpha-Hydroxyethyl)thiamine diphosphate + CO2 (R00014, EC 1.2.4.1). Catalysed by pyruvate dehydrogenase E1 component subunit alpha: pdhA (LS684_07330); pyruvate dehydrogenase E1 component subunit beta: LS684_07335.
(2) 2-(alpha-Hydroxyethyl)thiamine diphosphate + Enzyme N6-(lipoyl)lysine <=> [Dihydrolipoyllysine-residue acetyltransferase] S-acetyldihydrolipoyllysine + Thiamin diphosphate (R03270, EC 1.2.4.1). Catalysed by pyruvate dehydrogenase E1 component subunit alpha: pdhA; pyruvate dehydrogenase E1 component subunit beta: LS684_07335.
(3) [Dihydrolipoyllysine-residue acetyltransferase] S-acetyldihydrolipoyllysine <=> Acetyl-CoA + Enzyme N6-(dihydrolipoyl)lysine. Acetyl-CoA + Enzyme N6-(dihydrolipoyl)lysine <=> CoA + [Dihydrolipoyllysine-residue acetyltransferase] S-acetyldihydrolipoyllysine (R02569, EC 2.3.1.12). Catalysed by pyruvate dehydrogenase E2 component (dihydrolipoyllysine-residue acetyltransferase): LS684_07340.
- Alternative to steps 1-3: Pyruvate => Acetyl-CoA. Pyruvate + CoA + NAD+ <=> Acetyl-CoA + CO2 + NADH + H+ (R00209, EC 1.2.1.104). Catalysed by pyruvate dehydrogenase E1 component subunit alpha: pdhA; pyruvate dehydrogenase E1 component subunit beta: LS684_07335; dihydrolipoyl dehydrogenase: lpdA; pyruvate dehydrogenase E2 component (dihydrolipoyllysine-residue acetyltransferase): LS684_07340. Alternatively: 2 Reduced ferredoxin + Acetyl-CoA + CO2 + 2 H+ <=> 2 Oxidized ferredoxin + Pyruvate + CoA (R01196, EC 1.2.7.1, 1.2.7.11). Catalysed by pyruvate ferredoxin oxidoreductase alpha subunit: LS684_06905; pyruvate ferredoxin oxidoreductase gamma subunit: LS684_06900; 2-oxoglutarate/2-oxoacid ferredoxin oxidoreductase subunit alpha: LS684_20665; 2-oxoglutarate/2-oxoacid ferredoxin oxidoreductase subunit beta: LS684_08640, LS684_20670.
(4) Enzyme N6-(dihydrolipoyl)lysine <=> Enzyme N6-(lipoyl)lysine. Reaction R07618 (lpdA), as in step 6 of reaction sequence 1.

Further reactions:
- Oxaloacetate => Phosphoenolpyruvate. ATP + Oxaloacetate <=> ADP + Phosphoenolpyruvate + CO2 (R00341, EC 4.1.1.49). Catalysed by phosphoenolpyruvate carboxykinase (ATP): pckA (LS684_16760).
- Pyruvate => Oxaloacetate. ATP + Pyruvate + HCO3- <=> ADP + Orthophosphate + Oxaloacetate (R00344, EC 6.4.1.1). Catalysed by pyruvate carboxylase: pyc (LS684_07480).

Compounds on the reference map, across all species:
Pyruvate; Acetyl-CoA; 2-Oxoglutarate; Oxaloacetate; Succinate; Thiamin diphosphate; Phosphoenolpyruvate; Succinyl-CoA; Fumarate; (S)-Malate; Citrate; Isocitrate; cis-Aconitate; 2-(alpha-Hydroxyethyl)thiamine diphosphate; Oxalosuccinate; 3-Carboxy-1-hydroxypropyl-ThPP; Enzyme N6-(lipoyl)lysine; Enzyme N6-(dihydrolipoyl)lysine; [Dihydrolipoyllysine-residue succinyltransferase] S-succinyldihydrolipoyllysine; [Dihydrolipoyllysine-residue acetyltransferase] S-acetyldihydrolipoyllysine

This pathway is Citrate cycle (TCA cycle) - Cytobacillus spongiae.
KEGG pathway cspg00020
Class: Metabolism > Carbohydrate metabolism

The citrate cycle (TCA cycle, Krebs cycle) is an important aerobic pathway for the final steps of the oxidation of carbohydrates and fatty acids. The cycle starts with acetyl-CoA, the activated form of acetate, derived from glycolysis and pyruvate oxidation for carbohydrates and from beta oxidation of fatty acids. The two-carbon acetyl group in acetyl-CoA is transferred to the four-carbon compound of oxaloacetate to form the six-carbon compound of citrate. In a series of reactions two carbons in citrate are oxidized to CO2 and the reaction pathway supplies NADH for use in the oxidative phosphorylation and other metabolic processes. The pathway also supplies important precursor metabolites including 2-oxoglutarate. At the end of the cycle the remaining four-carbon part is transformed back to oxaloacetate. According to the genome sequence data, many organisms seem to lack genes for the full cycle, but contain genes for specific segments.

Modules complete in this genome:
- Citrate cycle, first carbon oxidation, oxaloacetate => 2-oxoglutarate (M00010)
- Citrate cycle, second carbon oxidation, 2-oxoglutarate => oxaloacetate (M00011)
- Gluconeogenesis, oxaloacetate => fructose-6P (M00003)
- Citrate cycle (TCA cycle, Krebs cycle) (M00009)
- Pyruvate oxidation, pyruvate => acetyl-CoA (M00307)

Related pathways:
- Glycolysis / Gluconeogenesis; Ascorbate and aldarate metabolism; Fatty acid biosynthesis; Fatty acid degradation; Oxidative phosphorylation; Arginine biosynthesis; Alanine, aspartate and glutamate metabolism; Valine, leucine and isoleucine degradation; Tyrosine metabolism; D-Amino acid metabolism; Glyoxylate and dicarboxylate metabolism
